# Thiamine metabolism - Candidatus Methylopumilus turicensis
KEGG pathway mbac00730
Organism: Candidatus Methylopumilus turicensis (Prokaryotes > Bacteria > Betaproteobacteria > Methylopumilus)
Projected from a reference pathway through KEGG orthologs, so not all of it need apply to this organism.
Class: Metabolism > Metabolism of cofactors and vitamins

Thiamine biosynthesis, prokaryotes, AIR (+ DXP/glycine) => TMP/TPP (module M00895, partly present):
1) Sulfur-carrier protein => Adenylyl-[sulfur-carrier protein]. Reaction R07459. No gene is listed for this step.
2) Adenylyl-[sulfur-carrier protein] => Thiocarboxy-[sulfur-carrier protein]. Reaction R07461. No gene is listed for this step.
3) New starting compound: Glycine => Iminoglycine. Glycine + Oxygen <=> Iminoglycine + Hydrogen peroxide (R07463, EC 1.4.3.19). Catalysed by glycine oxidase: BN1209_0131.
4) 1-Deoxy-D-xylulose 5-phosphate + Iminoglycine + Thiocarboxy-[sulfur-carrier protein] => 2-[(2R,5Z)-2-Carboxy-4-methylthiazol-5(2H)-ylidene]ethyl phosphate. 1-Deoxy-D-xylulose 5-phosphate + Iminoglycine + Thiocarboxy-[sulfur-carrier protein] <=> 2-[(2R,5Z)-2-Carboxy-4-methylthiazol-5(2H)-ylidene]ethyl phosphate + Sulfur-carrier protein + 2 H2O (R10247, EC 2.8.1.10). Catalysed by thiazole synthase: thiG (BN1209_1746).
5) 2-[(2R,5Z)-2-Carboxy-4-methylthiazol-5(2H)-ylidene]ethyl phosphate => 2-(2-Carboxy-4-methylthiazol-5-yl)ethyl phosphate. Reaction R09977. No gene is listed for this step.
6) New starting compound: Aminoimidazole ribotide => 4-Amino-2-methyl-5-(phosphooxymethyl)pyrimidine. Aminoimidazole ribotide + S-Adenosyl-L-methionine <=> 4-Amino-2-methyl-5-(phosphooxymethyl)pyrimidine + 5'-Deoxyadenosine + L-Methionine + Formate + CO (R03472, EC 4.1.99.17). Catalysed by phosphomethylpyrimidine synthase: thiC (BN1209_1676).
7) 4-Amino-2-methyl-5-(phosphooxymethyl)pyrimidine => 4-Amino-5-hydroxymethyl-2-methylpyrimidine diphosphate. ATP + 4-Amino-2-methyl-5-(phosphooxymethyl)pyrimidine <=> ADP + 4-Amino-5-hydroxymethyl-2-methylpyrimidine diphosphate (R04509, EC 2.7.4.7). Catalysed by hydroxymethylpyrimidine/phosphomethylpyrimidine kinase: BN1209_1748.
8) 4-Amino-5-hydroxymethyl-2-methylpyrimidine diphosphate + 2-(2-Carboxy-4-methylthiazol-5-yl)ethyl phosphate => Thiamin monophosphate. 4-Amino-5-hydroxymethyl-2-methylpyrimidine diphosphate + 2-(2-Carboxy-4-methylthiazol-5-yl)ethyl phosphate <=> Thiamin monophosphate + Diphosphate + CO2 (R10712, EC 2.5.1.3). Catalysed by thiamine-phosphate pyrophosphorylase: thiE (BN1209_1749).
9) Thiamin monophosphate => Thiamin diphosphate. ATP + Thiamin monophosphate <=> ADP + Thiamin diphosphate (R00617, EC 2.7.4.16). Catalysed by thiamine-monophosphate kinase: thiL (BN1209_1384).

Thiamine salvage pathway, HMP/HET => TMP (module M00899, partly present):
1) 5-(2-Hydroxyethyl)-4-methylthiazole => 4-Methyl-5-(2-phosphooxyethyl)thiazole. Reaction R04448. No gene is listed for this step.
2) New starting compound: 4-Amino-5-hydroxymethyl-2-methylpyrimidine => 4-Amino-2-methyl-5-(phosphooxymethyl)pyrimidine. ATP + 4-Amino-5-hydroxymethyl-2-methylpyrimidine <=> ADP + 4-Amino-2-methyl-5-(phosphooxymethyl)pyrimidine (R03471, EC 2.7.1.49). Catalysed by hydroxymethylpyrimidine/phosphomethylpyrimidine kinase: BN1209_1748.
3) 4-Amino-2-methyl-5-(phosphooxymethyl)pyrimidine => 4-Amino-5-hydroxymethyl-2-methylpyrimidine diphosphate. Reaction R04509 (BN1209_1748), as in step 7 of module M00895.
4) 4-Amino-5-hydroxymethyl-2-methylpyrimidine diphosphate + 4-Methyl-5-(2-phosphooxyethyl)thiazole => Thiamin monophosphate. 4-Amino-5-hydroxymethyl-2-methylpyrimidine diphosphate + 4-Methyl-5-(2-phosphooxyethyl)thiazole <=> Diphosphate + Thiamin monophosphate (R03223, EC 2.5.1.3). Catalysed by thiamine-phosphate pyrophosphorylase: thiE.

Further reactions:
  Thiamin monophosphate => Thiamine. Thiamin monophosphate + H2O <=> Thiamine + Orthophosphate (R02135, EC 3.1.3.100). Catalysed by ribosome biogenesis GTPase / thiamine phosphate phosphatase: rsgA (BN1209_1010).
  Thiamin diphosphate => Thiamin monophosphate. Thiamin diphosphate + H2O <=> Thiamin monophosphate + Orthophosphate (R00615, EC 3.6.1.-). Catalysed by ribosome biogenesis GTPase / thiamine phosphate phosphatase: rsgA.
  Thiamin diphosphate => Thiamin triphosphate. Thiamin diphosphate + ADP <=> Thiamin triphosphate + AMP (R11319, EC 2.7.4.3). Catalysed by adenylate kinase: adk (BN1209_0430).
  D-Glyceraldehyde 3-phosphate + Pyruvate => 1-Deoxy-D-xylulose 5-phosphate. Pyruvate + D-Glyceraldehyde 3-phosphate <=> 1-Deoxy-D-xylulose 5-phosphate + CO2 (R05636, EC 2.2.1.7). Catalysed by 1-deoxy-D-xylulose-5-phosphate synthase: dxs (BN1209_0447).
  [Enzyme]-cysteine + L-Cysteine => [Enzyme]-S-sulfanylcysteine. [Enzyme]-cysteine + L-Cysteine <=> [Enzyme]-S-sulfanylcysteine + L-Alanine (R07460, EC 2.8.1.7). Catalysed by cysteine desulfurase: iscS (BN1209_0516), iscS (BN1209_0517).
